Phosphatidylethanolamine biosynthesis in Teratosphaeria nubilosa

Class: Phospholipid metabolism. Proteins placed by automatic annotation (unreviewed entries).

Sub-pathway: phosphatidylethanolamine from CDP-diacylglycerol
Step 1 of 2: CDP-diacylglycerol--serine O-phosphatidyltransferase (EC 2.7.8.8). Genes: EJ03DRAFT_323231 (A0A6G1LML3)
  a CDP-1,2-diacyl-sn-glycerol + L-serine = a 1,2-diacyl-sn-glycero-3-phospho-L-serine + CMP + H(+) [RHEA:16913]
Step 2 of 2: phosphatidylserine decarboxylase (EC 4.1.1.65). Genes: PSD1 (EJ03DRAFT_33658, A0A6G1KVG7), PSD2 (EJ03DRAFT_386691, A0A6G1LNQ0)
  a 1,2-diacyl-sn-glycero-3-phospho-L-serine + H(+) = a 1,2-diacyl-sn-glycero-3-phosphoethanolamine + CO2 [RHEA:20828]

Not placed at a step:
Other members. Genes: EJ03DRAFT_220007 (A0A6G1KWQ6), EJ03DRAFT_269035 (A0A6G1LF48)
